Pathway: Naphthalene degradation - Colwellia sp. PAMC 21821
KEGG pathway colw00626
Organism: Colwellia sp. PAMC 21821 (Prokaryotes > Bacteria > other Gammaproteobacteria > Colwellia)
Genes are placed on KEGG's reference pathway by orthology. The organism may not use every step.
Class: Metabolism > Xenobiotics biodegradation and metabolism

[Reactions]
  1-Hydroxymethylnaphthalene => 1-Naphthaldehyde. 1-Hydroxymethylnaphthalene + NAD+ <=> 1-Naphthaldehyde + NADH + H+ (R06917, EC 1.1.1.1). Catalysed by S-(hydroxymethyl)glutathione dehydrogenase / alcohol dehydrogenase: A3Q33_19690.
  (2-Naphthyl)methanol => 2-Naphthaldehyde. (2-Naphthyl)methanol + NAD+ <=> 2-Naphthaldehyde + NADH + H+ (R06927, EC 1.1.1.1). Catalysed by S-(hydroxymethyl)glutathione dehydrogenase / alcohol dehydrogenase: A3Q33_19690.
